alpha-Linolenic acid metabolism - Anatilimnocola aggregata
KEGG pathway aagg00592
Organism: Anatilimnocola aggregata (Prokaryotes > Bacteria > Planctomycetota > Anatilimnocola)
The steps and any description are KEGG's general ones. This genome's genes are matched to them by orthology.
Class: Metabolism > Lipid metabolism

Reactions
3-Oxo-OPC8-CoA => OPC6-CoA. OPC6-CoA + Acetyl-CoA <=> CoA + 3-Oxo-OPC8-CoA (R07891, EC 2.3.1.16). Catalysed by acetyl-CoA acyltransferase: fadA (ETAA8_12130).
3-Oxo-OPC6-CoA => OPC4-CoA. OPC4-CoA + Acetyl-CoA <=> CoA + 3-Oxo-OPC6-CoA (R07895, EC 2.3.1.16). Catalysed by acetyl-CoA acyltransferase: fadA.
3-Oxo-OPC4-CoA => (+)-7-Isojasmonic acid CoA. (+)-7-Isojasmonic acid CoA + Acetyl-CoA <=> CoA + 3-Oxo-OPC4-CoA (R07899, EC 2.3.1.16). Catalysed by acetyl-CoA acyltransferase: fadA.
